Glutamate metabolism in Vibrio proteolyticus NBRC 13287
Subsystem of EMBL GEMs Vibrio proteolyticus NBRC 13287, a genome-scale metabolic model of Vibrio proteolyticus NBRC 13287. It holds 5 reactions and 10 genes.
The model file names no subsystems; reactions are grouped by the subsystem or pathway that their identifiers have in BiGG, VMH, KEGG or MetaCyc, so a group may be only a fragment of its pathway.

1. Glutaminase (GLUNpp), EC 6.3.5.5
   L-Glutamine + H2O => L-Glutamate + Ammonium  (periplasm)
   Genes: WP_021703948.1

2. Glutamine synthetase (GLNS), EC 6.3.1.2
   ATP + L-Glutamate + Ammonium => ADP + L-Glutamine + H+ + Phosphate  (cytosol)
   Genes: WP_021703924.1 or WP_021704679.1

3. Glutaminase (GLUN), EC 6.3.5.5
   L-Glutamine + H2O => L-Glutamate + Ammonium  (cytosol)
   Genes: WP_021704404.1 or WP_040902127.1

4. Glutamate dehydrogenase  NAD (GLUDxi), EC 1.4.1.4
   L-Glutamate + H2O + NAD+ => 2-Oxoglutarate + H+ + NADH + Ammonium  (cytosol)
   Genes: WP_021703247.1

5. Glutamate synthase (NADPH) (GLUSy), EC 1.4.1.13
   2-Oxoglutarate + L-Glutamine + H+ + NADPH => 2 L-Glutamate + NADP+  (cytosol)
   Genes: (WP_021705679.1 and WP_021705680.1) or (WP_021705681.1 and WP_021705682.1)